One subsystem of EMBL GEMs bacterium JKG1, a genome-scale metabolic model of bacterium JKG1: 17 reactions and 15 genes.
The model file names no subsystems; reactions are grouped by the subsystem or pathway that their identifiers have in BiGG, VMH, KEGG or MetaCyc, so a group may be only a fragment of its pathway.

1. 3-hydroxyisobutyryl-CoA hydrolase, EC 3.1.2.4
   H2O + (S)-3-Hydroxyisobutyryl-CoA → CoA + H+ + 3-Hydroxy-2-methylpropanoate  (cytosol)

2. Acetolactate synthase, EC 2.2.1.6
   H+ + 2 Pyruvate → (S)-2-Acetolactate + CO2  (cytosol)
   Genes: WP_026370670.1 and WP_026370671.1

3. Ketol-acid reductoisomerase (2,3-dihydroxy-3-methylbutanoate), EC 1.1.1.86
   (R)-2,3-Dihydroxy-3-methylbutanoate + NADP+ ⇌ (S)-2-Acetolactate + H+ + NADPH  (cytosol)
   Genes: WP_026370669.1

4. Acyl CoA dehydrogenase  isobutyryl CoA, EC 1.3.99.2
   O2 + 2 Isobutyryl-CoA → 2 H2O + 2 2-Methylprop-2-enoyl-CoA  (cytosol)
   Genes: WP_025745584.1 or WP_026370242.1

5. Dihydroxy-acid dehydratase (2,3-dihydroxy-3-methylbutanoate), EC 4.2.1.9
   (R)-2,3-Dihydroxy-3-methylbutanoate → 3-Methyl-2-oxobutanoate + H2O  (cytosol)
   Genes: WP_026370052.1 or WP_026370672.1

6. 2-isopropylmalate synthase, EC 2.3.3.13
   3-Methyl-2-oxobutanoate + Acetyl-CoA + H2O → 3-Carboxy-3-hydroxy-4-methylpentanoate + CoA + H+  (cytosol)
   Genes: WP_026370666.1 or WP_026370668.1

7. 2-isopropylmalate hydratase, EC 4.2.1.33
   2-Isopropylmaleate + H2O ⇌ 3-Carboxy-3-hydroxy-4-methylpentanoate  (cytosol)
   Genes: WP_026370664.1 or (WP_026370663.1 and WP_026370664.1)

8. Valine transaminase, EC 2.6.1.6
   2-Oxoglutarate + L-Valine ⇌ 3-Methyl-2-oxobutanoate + L-Glutamate  (cytosol)
   Genes: WP_025745791.1

9. Isoleucine transaminase, EC 2.6.1.42
   2-Oxoglutarate + L-Isoleucine ⇌ (S)-3-Methyl-2-oxopentanoate + L-Glutamate  (cytosol)
   Genes: WP_025745791.1

10. Leucine transaminase (irreversible), EC 2.6.1.67
   4-Methyl-2-oxopentanoate + L-Glutamate → 2-Oxoglutarate + L-Leucine  (cytosol)
   Genes: WP_025745791.1

11. 3-isopropylmalate dehydrogenase, EC 1.1.1.85
   3-Carboxy-2-hydroxy-4-methylpentanoate + NAD+ → 3-Carboxy-4-methyl-2-oxopentanoate + H+ + NADH  (cytosol)
   Genes: WP_026370662.1

12. 2-Oxo-4-methyl-3-carboxypentanoate decarboxylation, EC 1.1.1.85
   3-Carboxy-4-methyl-2-oxopentanoate + H+ → 4-Methyl-2-oxopentanoate + CO2  (cytosol)
   Genes: none (spontaneous)

13. 3-isopropylmalate dehydratase, EC 4.2.1.33
   3-Carboxy-2-hydroxy-4-methylpentanoate ⇌ 2-Isopropylmaleate + H2O  (cytosol)
   Genes: WP_026370664.1 or (WP_026370663.1 and WP_026370664.1)

14. L-threonine deaminase, EC 4.3.1.19
   L-Threonine → 2-Oxobutanoate + Ammonium  (cytosol)
   Genes: WP_043098415.1 or WP_052343733.1

15. 2-aceto-2-hydroxybutanoate synthase, EC 2.2.1.6
   2-Oxobutanoate + H+ + Pyruvate → (S)-2-Aceto-2-hydroxybutanoate + CO2  (cytosol)
   Genes: WP_026370670.1 and WP_026370671.1

16. Ketol-acid reductoisomerase (2-Acetolactate), EC 1.1.1.86
   (S)-2-Aceto-2-hydroxybutanoate + H+ + NADPH ⇌ (R)-2,3-Dihydroxy-3-methylpentanoate + NADP+  (cytosol)
   Genes: WP_026370669.1

17. Dihydroxy-acid dehydratase (2,3-dihydroxy-3-methylpentanoate), EC 4.2.1.9
   (R)-2,3-Dihydroxy-3-methylpentanoate → (S)-3-Methyl-2-oxopentanoate + H2O  (cytosol)
   Genes: WP_026370052.1 or WP_026370672.1

Subsystem: Valine, leucine, and isoleucine metabolism